# Photosynthesis > photophosphorylation > photosystem II > PS-II complex > reaction center complex > cytochrome b559 heterodimer

Organism: Secale cereale
Source: MapMan bin assignment (PLAZA 5.0)

Photosynthesis > photophosphorylation > photosystem II > PS-II complex > reaction center complex > cytochrome b559 heterodimer > component alpha/PsbE (6):
- GWHGASIY008833
- GWHGASIY014977
- GWHGASIY014845
- GWHGASIY035193
- GWHGASIY019728
- GWHGASIY027844

Identifier: 1.1.1.2.1.5
Parent bin: Photosynthesis > photophosphorylation > photosystem II > PS-II complex > reaction center complex
Child terms with annotated genes: Photosynthesis > photophosphorylation > photosystem II > PS-II complex > reaction center complex > cytochrome b559 heterodimer > component alpha/PsbE (6)
